L-methionine biosynthesis via salvage pathway in Mixta gaviniae

Class: Amino-acid biosynthesis. Proteins placed by automatic annotation (unreviewed entries).

Sub-pathway: S-methyl-5-thio-alpha-D-ribose 1-phosphate from S-methyl-5'-thioadenosine (hydrolase route)
Step 1 of 2: adenosylhomocysteine nucleosidase (EC 3.2.2.9); methylthioadenosine nucleosidase (EC 3.2.2.16). Genes: mtnN (C2E15_04700, A0A2L0ICX2)
  S-methyl-5'-thioadenosine + H2O = 5-(methylsulfanyl)-D-ribose + adenine [RHEA:13617]
  5'-deoxyadenosine + H2O = 5-deoxy-D-ribose + adenine [RHEA:29859]
  S-adenosyl-L-homocysteine + H2O = S-(5-deoxy-D-ribos-5-yl)-L-homocysteine + adenine [RHEA:17805]
Step 2 of 2: S-methyl-5-thioribose kinase (EC 2.7.1.100). Genes: mtnK (C2E15_05120, A0A1X1DY43)
  5-(methylsulfanyl)-D-ribose + ATP = 5-(methylsulfanyl)-alpha-D-ribose 1-phosphate + ADP + H(+) [RHEA:22312]

Sub-pathway: L-methionine from S-methyl-5-thio-alpha-D-ribose 1-phosphate
Step 1 of 6: S-methyl-5-thioribose-1-phosphate isomerase (EC 5.3.1.23). Genes: mtnA (C2E15_05115, A0A2L0ILD3)
  5-(methylsulfanyl)-alpha-D-ribose 1-phosphate = 5-(methylsulfanyl)-D-ribulose 1-phosphate [RHEA:19989]
  5-deoxy-alpha-D-ribose 1-phosphate = 5-deoxy-D-ribulose 1-phosphate [RHEA:61296]
Step 2 of 6: methylthioribulose 1-phosphate dehydratase (EC 4.2.1.109). Genes: mtnB (C2E15_05100, A0A1X1DY99)
  5-(methylsulfanyl)-D-ribulose 1-phosphate = 5-methylsulfanyl-2,3-dioxopentyl phosphate + H2O [RHEA:15549]
Step 3 of 6: acireductone synthase (EC 3.1.3.77). Genes: mtnC (C2E15_05105, A0A2L0ID29)
  5-methylsulfanyl-2,3-dioxopentyl phosphate + H2O = 1,2-dihydroxy-5-(methylsulfanyl)pent-1-en-3-one + phosphate [RHEA:21700]
Step 5 of 6: acireductone dioxygenase (Ni(2+)-requiring) (EC 1.13.11.53); acireductone dioxygenase (Fe(2+)-requiring) (EC 1.13.11.54). Genes: mtnD (C2E15_05110, A0A1X1DY96)
  1,2-dihydroxy-5-(methylsulfanyl)pent-1-en-3-one + O2 = 3-(methylsulfanyl)propanoate + CO + formate + 2 H(+) [RHEA:14161]
  1,2-dihydroxy-5-(methylsulfanyl)pent-1-en-3-one + O2 = 4-methylsulfanyl-2-oxobutanoate + formate + 2 H(+) [RHEA:24504]
